Organism: Sinorhizobium mexicanum. Proteins placed by automatic annotation (unreviewed entries).

Sub-pathway: L-ornithine and urea from L-arginine
Step 1 of 1: arginase (EC 3.5.3.1). Genes: rocF (FKV68_18995, A0A859R169)
  L-arginine + H2O = urea + L-ornithine [RHEA:20569]

Pathway: urea cycle (nitrogen metabolism) in Sinorhizobium mexicanum.
